Organism: Rhodamnia argentea. Proteins placed by automatic annotation (unreviewed entries).

Sub-pathway: chorismate from D-erythrose 4-phosphate and phosphoenolpyruvate
Step 1 of 7: 3-deoxy-7-phosphoheptulonate synthase (EC 2.5.1.54). Genes: LOC115727913 (A0A8B8MVR5), LOC115738842 (A0A8B8NY13), LOC115739394 (A0A8B8P0F6), LOC115749905 (A0A8B8Q6R7)
  D-erythrose 4-phosphate + phosphoenolpyruvate + H2O = 7-phospho-2-dehydro-3-deoxy-D-arabino-heptonate + phosphate [RHEA:14717]
Step 5 of 7: shikimate kinase (EC 2.7.1.71). Genes: LOC115727015 (A0A8B8MSG4), LOC115744033 (A0A8B8PJJ7)
  shikimate + ATP = 3-phosphoshikimate + ADP + H(+) [RHEA:13121]
Step 6 of 7: 3-phosphoshikimate 1-carboxyvinyltransferase (EC 2.5.1.19). Genes: LOC115744392 (A0A8B8PMH5)
  3-phosphoshikimate + phosphoenolpyruvate = 5-O-(1-carboxyvinyl)-3-phosphoshikimate + phosphate [RHEA:21256]
Step 7 of 7: chorismate synthase (EC 4.2.3.5). Genes: LOC115753453 (A0A8B8QL70), LOC115754092 (A0A8B8QRH0)
  5-O-(1-carboxyvinyl)-3-phosphoshikimate = chorismate + phosphate [RHEA:21020]

Not placed at a step:
Other members. Genes: LOC115743889 (A0A8B8MYJ5), LOC115743888 (A0A8B8PK12), LOC115755744 (A0A8B8QVA7), LOC115756726 (A0A8B8R1W2)

Pathway: chorismate biosynthesis (metabolic intermediate biosynthesis) in Rhodamnia argentea.
